Peptidoglycan biosynthesis in Clostridium frigidicarnis

Class: Cell wall biogenesis. Proteins placed by automatic annotation (unreviewed entries).

Member: D-alanine--D-alanine ligase (EC 6.3.2.4). Genes: ddl (SAMN04488528_103436, A0A1I1AFY3)
  2 D-alanine + ATP = D-alanyl-D-alanine + ADP + phosphate + H(+) [RHEA:11224]
Member: UDP-N-acetylmuramate dehydrogenase (EC 1.3.1.98). Genes: murB (SAMN04488528_101173, A0A1I0Y8Y2)
  UDP-N-acetyl-alpha-D-muramate + NADP(+) = UDP-N-acetyl-3-O-(1-carboxyvinyl)-alpha-D-glucosamine + NADPH + H(+) [RHEA:12248]
Member: glutamate racemase (EC 5.1.1.3). Genes: murI (SAMN04488528_101486, A0A1I0YQI1)
  L-glutamate = D-glutamate [RHEA:12813]
Member: UDP-N-acetylmuramoyl-L-alanine--D-glutamate ligase (EC 6.3.2.9). Genes: murD (SAMN04488528_10415, A0A1I1AMQ3)
  UDP-N-acetyl-alpha-D-muramoyl-L-alanine + D-glutamate + ATP = UDP-N-acetyl-alpha-D-muramoyl-L-alanyl-D-glutamate + ADP + phosphate + H(+) [RHEA:16429]
Member: UDP-N-acetylglucosamine 1-carboxyvinyltransferase (EC 2.5.1.7). Genes: murA (SAMN04488528_102010, A0A1I0ZH87), murA (SAMN04488528_10428, A0A1I1ATL0)
  phosphoenolpyruvate + UDP-N-acetyl-alpha-D-glucosamine = UDP-N-acetyl-3-O-(1-carboxyvinyl)-alpha-D-glucosamine + phosphate [RHEA:18681]
Member: UDP-N-acetylmuramate--L-alanine ligase (EC 6.3.2.8). Genes: murC (SAMN04488528_101422, A0A1I0YMA0)
  UDP-N-acetyl-alpha-D-muramate + L-alanine + ATP = UDP-N-acetyl-alpha-D-muramoyl-L-alanine + ADP + phosphate + H(+) [RHEA:23372]
Member: UDP-N-acetylmuramoyl-L-alanyl-D-glutamate--2,6-diaminopimelate ligase (EC 6.3.2.13). Genes: murE (SAMN04488528_1005117, A0A1I0WIN0)
  UDP-N-acetyl-alpha-D-muramoyl-L-alanyl-D-glutamate + meso-2,6-diaminopimelate + ATP = UDP-N-acetyl-alpha-D-muramoyl-L-alanyl-gamma-D-glutamyl-meso-2,6-diaminopimelate + ADP + phosphate + H(+) [RHEA:23676]
Member: peptidoglycan glycosyltransferase (EC 2.4.99.28). Genes: SAMN04488528_1002115 (A0A1I0VJU6)
  [GlcNAc-(1->4)-Mur2Ac(oyl-L-Ala-gamma-D-Glu-L-Lys-D-Ala-D-Ala)](n)-di-trans,octa-cis-undecaprenyl diphosphate + beta-D-GlcNAc-(1->4)-Mur2Ac(oyl-L-Ala-gamma-D-Glu-L-Lys-D-Ala-D-Ala)-di-trans,octa-cis-undecaprenyl diphosphate = [GlcNAc-(1->4)-Mur2Ac(oyl-L-Ala-gamma-D-Glu-L-Lys-D-Ala-D-Ala)](n+1)-di-trans,octa-cis-undecaprenyl diphosphate + di-trans,octa-cis-undecaprenyl diphosphate + H(+) [RHEA:23708]
Member: UDP-N-acetylmuramoyl-tripeptide--D-alanyl-D-alanine ligase (EC 6.3.2.10). Genes: murF (SAMN04488528_1005116, A0A1I0WHZ5)
  D-alanyl-D-alanine + UDP-N-acetyl-alpha-D-muramoyl-L-alanyl-gamma-D-glutamyl-meso-2,6-diaminopimelate + ATP = UDP-N-acetyl-alpha-D-muramoyl-L-alanyl-gamma-D-glutamyl-meso-2,6-diaminopimeloyl-D-alanyl-D-alanine + ADP + phosphate + H(+) [RHEA:28374]
Member: phospho-N-acetylmuramoyl-pentapeptide-transferase (EC 2.7.8.13). Genes: mraY (SAMN04488528_1005115, A0A1I0WJQ5)
  UDP-N-acetyl-alpha-D-muramoyl-L-alanyl-gamma-D-glutamyl-meso-2,6-diaminopimeloyl-D-alanyl-D-alanine + di-trans,octa-cis-undecaprenyl phosphate = di-trans,octa-cis-undecaprenyl diphospho-N-acetyl-alpha-D-muramoyl-L-alanyl-D-glutamyl-meso-2,6-diaminopimeloyl-D-alanyl-D-alanine + UMP [RHEA:28386]
Member: undecaprenyldiphospho-muramoylpentapeptide beta-N-acetylglucosaminyltransferase (EC 2.4.1.227). Genes: murG (SAMN04488528_101944, A0A1I0ZCK9)
  di-trans,octa-cis-undecaprenyl diphospho-N-acetyl-alpha-D-muramoyl-L-alanyl-D-glutamyl-meso-2,6-diaminopimeloyl-D-alanyl-D-alanine + UDP-N-acetyl-alpha-D-glucosamine = di-trans,octa-cis-undecaprenyl diphospho-[N-acetyl-alpha-D-glucosaminyl-(1->4)]-N-acetyl-alpha-D-muramoyl-L-alanyl-D-glutamyl-meso-2,6-diaminopimeloyl-D-alanyl-D-alanine + UDP + H(+) [RHEA:31227]
Member: lipid II isoglutaminyl synthase (glutamine-hydrolyzing) (EC 6.3.5.13); glutaminase (EC 3.5.1.2). Genes: gatD (SAMN04488528_101021, A0A1I0XY47)
  beta-D-GlcNAc-(1->4)-Mur2Ac(oyl-L-Ala-gamma-D-Glu-L-Lys-D-Ala-D-Ala)-di-trans,octa-cis-undecaprenyl diphosphate + L-glutamine + ATP + H2O = beta-D-GlcNAc-(1->4)-Mur2Ac(oyl-L-Ala-D-isoglutaminyl-L-Lys-D-Ala-D-Ala)-di-trans,octa-cis-undecaprenyl diphosphate + L-glutamate + ADP + phosphate + H(+) [RHEA:57928]
  L-glutamine + H2O = L-glutamate + NH4(+) [RHEA:15889]
Member: lipid II isoglutaminyl synthase (glutamine-hydrolyzing) (EC 6.3.5.13). Genes: murT (SAMN04488528_101020, A0A1I0XYK3)
  beta-D-GlcNAc-(1->4)-Mur2Ac(oyl-L-Ala-gamma-D-Glu-L-Lys-D-Ala-D-Ala)-di-trans,octa-cis-undecaprenyl diphosphate + L-glutamine + ATP + H2O = beta-D-GlcNAc-(1->4)-Mur2Ac(oyl-L-Ala-D-isoglutaminyl-L-Lys-D-Ala-D-Ala)-di-trans,octa-cis-undecaprenyl diphosphate + L-glutamate + ADP + phosphate + H(+) [RHEA:57928]
  beta-D-GlcNAc-(1->4)-Mur2Ac(oyl-L-Ala-gamma-D-O-P-Glu-L-Lys-D-Ala-D-Ala)-di-trans,octa-cis-undecaprenyl diphosphate + NH4(+) = beta-D-GlcNAc-(1->4)-Mur2Ac(oyl-L-Ala-D-isoglutaminyl-L-Lys-D-Ala-D-Ala)-di-trans,octa-cis-undecaprenyl diphosphate + phosphate + H(+) [RHEA:57932]
  beta-D-GlcNAc-(1->4)-Mur2Ac(oyl-L-Ala-gamma-D-Glu-L-Lys-D-Ala-D-Ala)-di-trans,octa-cis-undecaprenyl diphosphate + ATP = beta-D-GlcNAc-(1->4)-Mur2Ac(oyl-L-Ala-gamma-D-O-P-Glu-L-Lys-D-Ala-D-Ala)-di-trans,octa-cis-undecaprenyl diphosphate + ADP [RHEA:59488]
Other members. Genes: SAMN04488528_100419 (A0A1I0W3N7), SAMN04488528_1004148 (A0A1I0W8X9), SAMN04488528_100556 (A0A1I0WH18), SAMN04488528_100783 (A0A1I0X548), SAMN04488528_1007106 (A0A1I0X992), SAMN04488528_100955 (A0A1I0XP54), SAMN04488528_101519 (A0A1I0YTP5)
